Pathway: Aminoacyl-tRNA biosynthesis - Rhizobium sp. Kim5
KEGG pathway rhk00970
Organism: Rhizobium sp. Kim5 (Prokaryotes > Bacteria > Alphaproteobacteria > Rhizobium)
Projected from a reference pathway through KEGG orthologs, so not all of it need apply to this organism.
Class: Genetic Information Processing > Translation

[Reactions]
  L-Tyrosine => L-Tyrosyl-tRNA(Tyr). ATP + L-Tyrosine + tRNA(Tyr) <=> AMP + Diphosphate + L-Tyrosyl-tRNA(Tyr) (R02918, EC 6.1.1.1). Catalysed by tyrosyl-tRNA synthetase: tyrS (Kim5_CH02394).
  L-Alanine => L-Alanyl-tRNA. ATP + L-Alanine + tRNA(Ala) <=> AMP + Diphosphate + L-Alanyl-tRNA (R03038, EC 6.1.1.7). Catalysed by alanyl-tRNA synthetase: alaS (Kim5_CH02447).
  L-Arginine => L-Arginyl-tRNA(Arg). ATP + L-Arginine + tRNA(Arg) <=> AMP + Diphosphate + L-Arginyl-tRNA(Arg) (R03646, EC 6.1.1.19). Catalysed by arginyl-tRNA synthetase: argS-1 (Kim5_CH01954), argS-2 (Kim5_CH03419).
  L-Asparaginyl-tRNA(Asn) => L-Aspartyl-tRNA(Asn). L-Asparaginyl-tRNA(Asn) + L-Glutamate + Orthophosphate + ADP <=> L-Aspartyl-tRNA(Asn) + L-Glutamine + ATP + H2O (R04212, EC 6.3.5.6). Catalysed by aspartyl-tRNA(Asn)/glutamyl-tRNA(Gln) amidotransferase subunit A: Kim5_CH00236, gatA (Kim5_CH01993), Kim5_PB00290; aspartyl-tRNA(Asn)/glutamyl-tRNA(Gln) amidotransferase subunit B: gatB (Kim5_CH02000); aspartyl-tRNA(Asn)/glutamyl-tRNA(Gln) amidotransferase subunit C: gatC (Kim5_CH01992).
  L-Cysteine => L-Cysteinyl-tRNA(Cys). ATP + L-Cysteine + tRNA(Cys) <=> AMP + Diphosphate + L-Cysteinyl-tRNA(Cys) (R03650, EC 6.1.1.16). Catalysed by cysteinyl-tRNA synthetase: cysS (Kim5_CH01561).
  Glutaminyl-tRNA => L-Glutamyl-tRNA(Gln). Glutaminyl-tRNA + L-Glutamate + Orthophosphate + ADP <=> L-Glutamyl-tRNA(Gln) + L-Glutamine + ATP + H2O (R03905, EC 6.3.5.7). Catalysed by aspartyl-tRNA(Asn)/glutamyl-tRNA(Gln) amidotransferase subunit A: Kim5_CH00236, gatA, Kim5_PB00290; aspartyl-tRNA(Asn)/glutamyl-tRNA(Gln) amidotransferase subunit B: gatB; aspartyl-tRNA(Asn)/glutamyl-tRNA(Gln) amidotransferase subunit C: gatC.
  Glycine => Glycyl-tRNA(Gly). ATP + Glycine + tRNA(Gly) <=> AMP + Diphosphate + Glycyl-tRNA(Gly) (R03654, EC 6.1.1.14). Catalysed by glycyl-tRNA synthetase alpha chain: glyQ (Kim5_CH01000); glycyl-tRNA synthetase beta chain: glyS (Kim5_CH01010).
  L-Histidine => L-Histidyl-tRNA(His). ATP + L-Histidine + tRNA(His) <=> AMP + Diphosphate + L-Histidyl-tRNA(His) (R03655, EC 6.1.1.21). Catalysed by histidyl-tRNA synthetase: hisS (Kim5_CH00937).
  L-Isoleucine => L-Isoleucyl-tRNA(Ile). ATP + L-Isoleucine + tRNA(Ile) <=> AMP + Diphosphate + L-Isoleucyl-tRNA(Ile) (R03656, EC 6.1.1.5). Catalysed by isoleucyl-tRNA synthetase: ileS (Kim5_CH00949).
  L-Leucine => L-Leucyl-tRNA. ATP + L-Leucine + tRNA(Leu) <=> AMP + Diphosphate + L-Leucyl-tRNA (R03657, EC 6.1.1.4). Catalysed by leucyl-tRNA synthetase: leuS (Kim5_CH04482).
  L-Lysine => L-Lysyl-tRNA. ATP + L-Lysine + tRNA(Lys) <=> AMP + Diphosphate + L-Lysyl-tRNA (R03658, EC 6.1.1.6). Catalysed by lysyl-tRNA synthetase, class II: lysS (Kim5_CH04020).
  L-Methionine => L-Methionyl-tRNA. ATP + L-Methionine + tRNA(Met) <=> AMP + Diphosphate + L-Methionyl-tRNA (R03659, EC 6.1.1.10). Catalysed by methionyl-tRNA synthetase: metG (Kim5_CH02267).
  L-Methionyl-tRNA + 10-Formyltetrahydrofolate <=> Tetrahydrofolate + N-Formylmethionyl-tRNA (R03940, EC 2.1.2.9). Catalysed by methionyl-tRNA formyltransferase: fmt (Kim5_CH00435).
  L-Phenylalanine => L-Phenylalanyl-tRNA(Phe). ATP + L-Phenylalanine + tRNA(Phe) <=> AMP + Diphosphate + L-Phenylalanyl-tRNA(Phe) (R03660, EC 6.1.1.20). Catalysed by phenylalanyl-tRNA synthetase alpha chain: pheS (Kim5_CH00277); phenylalanyl-tRNA synthetase beta chain: pheT (Kim5_CH00278).
  L-Proline => L-Prolyl-tRNA(Pro). ATP + L-Proline + tRNA(Pro) <=> AMP + Diphosphate + L-Prolyl-tRNA(Pro) (R03661, EC 6.1.1.15). Catalysed by prolyl-tRNA synthetase: proS (Kim5_CH01747).
  L-Serine => L-Seryl-tRNA(Ser). ATP + L-Serine + tRNA(Ser) <=> AMP + Diphosphate + L-Seryl-tRNA(Ser) (R03662, EC 6.1.1.11). Catalysed by seryl-tRNA synthetase: serS (Kim5_CH01962).
  L-Threonine => L-Threonyl-tRNA(Thr). ATP + L-Threonine + tRNA(Thr) <=> AMP + Diphosphate + L-Threonyl-tRNA(Thr) (R03663, EC 6.1.1.3). Catalysed by threonyl-tRNA synthetase: thrS (Kim5_CH02311).
  L-Tryptophan => L-Tryptophanyl-tRNA(Trp). ATP + L-Tryptophan + tRNA(Trp) <=> AMP + Diphosphate + L-Tryptophanyl-tRNA(Trp) (R03664, EC 6.1.1.2). Catalysed by tryptophanyl-tRNA synthetase: trpS (Kim5_CH00402).
  L-Valine => L-Valyl-tRNA(Val). ATP + L-Valine + tRNA(Val) <=> AMP + Diphosphate + L-Valyl-tRNA(Val) (R03665, EC 6.1.1.9). Catalysed by valyl-tRNA synthetase: valS (Kim5_CH01948).
  L-Aspartate => L-Aspartyl-tRNA(Asp). tRNA(Asp) + L-Aspartate + ATP <=> L-Aspartyl-tRNA(Asp) + Diphosphate + AMP (R05577, EC 6.1.1.12). Catalysed by aspartyl-tRNA synthetase: aspS (Kim5_CH01624).
  L-Glutamate => L-Glutamyl-tRNA(Glu). tRNA(Glu) + L-Glutamate + ATP <=> L-Glutamyl-tRNA(Glu) + Diphosphate + AMP (R05578, EC 6.1.1.17). Catalysed by glutamyl-tRNA synthetase: gltX (Kim5_CH04019).
  L-Serine => L-Seryl-tRNA(Sec). ATP + L-Serine + tRNA(Sec) <=> AMP + Diphosphate + L-Seryl-tRNA(Sec) (R08218, EC 6.1.1.11). Catalysed by seryl-tRNA synthetase: serS.

[Other genes on the map]
  Kim5_CH00066: tRNA-Ala [K14218]
  Kim5_CH00113: tRNA-Ala [K14218]
  Kim5_CH04094: tRNA-Ala [K14218]
  Kim5_CH03695: tRNA-Ala [K14218]
  Kim5_CH00464: tRNA-Arg [K14219]
  Kim5_CH03447: tRNA-Arg [K14219]
  Kim5_CH02028: tRNA-Arg [K14219]
  Kim5_CH04190: tRNA-Arg [K14219]
  Kim5_CH01939: tRNA-Asn [K14220]
  Kim5_CH01724: tRNA-Asp [K14221]
  Kim5_CH01725: tRNA-Asp [K14221]
  Kim5_CH01944: tRNA-Cys [K14222]
  Kim5_CH00906: tRNA-Gln [K14223]
  Kim5_CH01135: tRNA-Gln [K14223]
  Kim5_CH02019: tRNA-Glu [K14224]
  Kim5_CH02020: tRNA-Glu [K14224]
  Kim5_CH02018: tRNA-Glu [K14224]
  Kim5_CH00556: tRNA-Gly [K14225]
  Kim5_CH01787: tRNA-Gly [K14225]
  Kim5_CH04345: tRNA-Gly [K14225]
  Kim5_CH00803: tRNA-His [K14226]
  Kim5_CH00748: tRNA-His [K14226]
  Kim5_CH04095: tRNA-Ile [K14227]
  Kim5_CH00065: tRNA-Ile [K14227]
  Kim5_CH03696: tRNA-Ile [K14227]
  Kim5_CH01896: tRNA-Leu [K14228]
  Kim5_CH01978: tRNA-Leu [K14228]
  Kim5_CH02357: tRNA-Leu [K14228]
  Kim5_CH04125: tRNA-Leu [K14228]
  Kim5_CH00251: tRNA-Leu [K14228]
  Kim5_CH02129: tRNA-Lys [K14229]
  Kim5_CH02927: tRNA-Lys [K14229]
  Kim5_CH00069: tRNA-Met [K14230]
  Kim5_CH03140: tRNA-Met [K14230]
  Kim5_CH03771: tRNA-Met [K14230]
  Kim5_CH04091: tRNA-Met [K14230]
  Kim5_CH03692: tRNA-Met [K14230]
  Kim5_CH00620: tRNA-Phe [K14231]
  Kim5_CH01145: tRNA-Pro [K14232]
  Kim5_CH01675: tRNA-Pro [K14232]
  Kim5_CH02025: tRNA-Pro [K14232]
  Kim5_CH04429: tRNA-Ser [K14233]
  Kim5_CH01514: tRNA-Ser [K14233]
  Kim5_CH00204: tRNA-Ser [K14233]
  Kim5_CH02275: tRNA-Ser [K14233]
  Kim5_CH00610: tRNA-Thr [K14234]
  Kim5_CH00535: tRNA-Thr [K14234]
  Kim5_CH01780: tRNA-Thr [K14234]
  Kim5_CH01792: tRNA-Trp [K14235]
  Kim5_CH01786: tRNA-Tyr [K14236]
  Kim5_CH01723: tRNA-Val [K14237]
  Kim5_CH03916: tRNA-Val [K14237]
